Organism: Marinobacterium marinum. Proteins placed by automatic annotation (unreviewed entries).

Sub-pathway: IMP from 5-formamido-1-(5-phospho-D-ribosyl)imidazole-4-carboxamide
Step 1 of 1: IMP cyclohydrolase (EC 3.5.4.10); phosphoribosylaminoimidazolecarboxamide formyltransferase (EC 2.1.2.3). Genes: purH (H1S06_03320, A0A7W1WWN3)
  IMP + H2O = 5-formamido-1-(5-phospho-D-ribosyl)imidazole-4-carboxamide [RHEA:18445]
  (6R)-10-formyltetrahydrofolate + 5-amino-1-(5-phospho-beta-D-ribosyl)imidazole-4-carboxamide = 5-formamido-1-(5-phospho-D-ribosyl)imidazole-4-carboxamide + (6S)-5,6,7,8-tetrahydrofolate [RHEA:22192]

Sub-pathway: N(1)-(5-phospho-D-ribosyl)glycinamide from 5-phospho-alpha-D-ribose 1-diphosphate
Step 1 of 2: amidophosphoribosyltransferase (EC 2.4.2.14). Genes: purF (H1S06_05850, A0A7W1WXA3)
  5-phospho-beta-D-ribosylamine + L-glutamate + diphosphate = 5-phospho-alpha-D-ribose 1-diphosphate + L-glutamine + H2O [RHEA:14905]
Step 2 of 2: phosphoribosylamine--glycine ligase (EC 6.3.4.13). Genes: purD (H1S06_03315, A0A7W1WW94)
  5-phospho-beta-D-ribosylamine + glycine + ATP = N(1)-(5-phospho-beta-D-ribosyl)glycinamide + ADP + phosphate + H(+) [RHEA:17453]

Sub-pathway: N(2)-formyl-N(1)-(5-phospho-D-ribosyl)glycinamide from N(1)-(5-phospho-D-ribosyl)glycinamide (10-formyl THF route)
Step 1 of 1: phosphoribosylglycinamide formyltransferase 1 (EC 2.1.2.2). Genes: purN (H1S06_09230, A0A7W2ACW1)
  N(1)-(5-phospho-beta-D-ribosyl)glycinamide + (6R)-10-formyltetrahydrofolate = N(2)-formyl-N(1)-(5-phospho-beta-D-ribosyl)glycinamide + (6S)-5,6,7,8-tetrahydrofolate + H(+) [RHEA:15053]

Sub-pathway: N(2)-formyl-N(1)-(5-phospho-D-ribosyl)glycinamide from N(1)-(5-phospho-D-ribosyl)glycinamide (formate route)
Step 1 of 1: phosphoribosylglycinamide formyltransferase 2 (EC 6.3.1.21). Genes: purT (H1S06_04965, A0A7W1WWV5)
  N(1)-(5-phospho-beta-D-ribosyl)glycinamide + formate + ATP = N(2)-formyl-N(1)-(5-phospho-beta-D-ribosyl)glycinamide + ADP + phosphate + H(+) [RHEA:24829]

Sub-pathway: 5-amino-1-(5-phospho-D-ribosyl)imidazole from N(2)-formyl-N(1)-(5-phospho-D-ribosyl)glycinamide
Step 1 of 2: phosphoribosylformylglycinamidine synthase (EC 6.3.5.3). Genes: purL (H1S06_09085, A0A7W2ACI0)
  N(2)-formyl-N(1)-(5-phospho-beta-D-ribosyl)glycinamide + L-glutamine + ATP + H2O = 2-formamido-N(1)-(5-O-phospho-beta-D-ribosyl)acetamidine + L-glutamate + ADP + phosphate + H(+) [RHEA:17129]
Step 2 of 2: phosphoribosylformylglycinamidine cyclo-ligase (EC 6.3.3.1). Genes: purM (H1S06_09235, A0A7W2ACI8)
  2-formamido-N(1)-(5-O-phospho-beta-D-ribosyl)acetamidine + ATP = 5-amino-1-(5-phospho-beta-D-ribosyl)imidazole + ADP + phosphate + H(+) [RHEA:23032]

Sub-pathway: 5-amino-1-(5-phospho-D-ribosyl)imidazole-4-carboxylate from 5-amino-1-(5-phospho-D-ribosyl)imidazole (N5-CAIR route)
Step 1 of 2: 5-(carboxyamino)imidazole ribonucleotide synthase (EC 6.3.4.18). Genes: purK (H1S06_11240, A0A7W2ACA7)
  5-amino-1-(5-phospho-beta-D-ribosyl)imidazole + hydrogencarbonate + ATP = 5-carboxyamino-1-(5-phospho-D-ribosyl)imidazole + ADP + phosphate + 2 H(+) [RHEA:19317]
Step 2 of 2: 5-(carboxyamino)imidazole ribonucleotide mutase (EC 5.4.99.18). Genes: purE (H1S06_11235, A0A7W2ACW2)
  5-carboxyamino-1-(5-phospho-D-ribosyl)imidazole + H(+) = 5-amino-1-(5-phospho-D-ribosyl)imidazole-4-carboxylate [RHEA:13193]

Sub-pathway: 5-amino-1-(5-phospho-D-ribosyl)imidazole-4-carboxamide from 5-amino-1-(5-phospho-D-ribosyl)imidazole-4-carboxylate
Step 1 of 2: phosphoribosylaminoimidazolesuccinocarboxamide synthase (EC 6.3.2.6). Genes: purC (H1S06_09755, A0A7W2ACK7)
  5-amino-1-(5-phospho-D-ribosyl)imidazole-4-carboxylate + L-aspartate + ATP = (2S)-2-[5-amino-1-(5-phospho-beta-D-ribosyl)imidazole-4-carboxamido]succinate + ADP + phosphate + 2 H(+) [RHEA:22628]
Step 2 of 2: adenylosuccinate lyase (EC 4.3.2.2). Genes: purB (H1S06_06895, A0A7W2AAP3)
  (2S)-2-[5-amino-1-(5-phospho-beta-D-ribosyl)imidazole-4-carboxamido]succinate = 5-amino-1-(5-phospho-beta-D-ribosyl)imidazole-4-carboxamide + fumarate [RHEA:23920]
  N(6)-(1,2-dicarboxyethyl)-AMP = fumarate + AMP [RHEA:16853]

Sub-pathway: formate from 10-formyl-5,6,7,8-tetrahydrofolate
Step 1 of 1: formyltetrahydrofolate deformylase (EC 3.5.1.10). Genes: purU (H1S06_11850, A0A7W2ADD0)
  (6R)-10-formyltetrahydrofolate + H2O = (6S)-5,6,7,8-tetrahydrofolate + formate + H(+) [RHEA:19833]

Pathway: IMP biosynthesis via de novo pathway (purine metabolism) in Marinobacterium marinum.
